# Mismatch repair - Mycoplasma nasistruthionis
KEGG pathway mnh03430
Organism: Mycoplasma nasistruthionis (Prokaryotes > Bacteria > Mycoplasmatota > Mycoplasma)
Derived from the reference map by orthology, which does not show that the pathway is active here.
Class: Genetic Information Processing > Replication and repair

Genes
* FG904_01100: ATP-dependent DNA helicase PcrA [K03657; EC 5.6.2.4]
* FG904_01065: single-stranded DNA-binding protein [K03111]
* dnaE (FG904_01190): DNA polymerase III subunit alpha [K02337; EC 2.7.7.7]
* FG904_02750: PolC-type DNA polymerase III [K03763; EC 2.7.7.7]
* FG904_02625: hypothetical protein [K02338; EC 2.7.7.7]
* FG904_00610: hypothetical protein [K02340; EC 2.7.7.7]
* FG904_02795: AAA family ATPase [K02341; EC 2.7.7.7]
* ligA (FG904_03000): DNA ligase (NAD(+)) LigA [K01972; EC 6.5.1.2]
* FG904_02755: Dam family site-specific DNA-(adenine-N6)-methyltransferase [K06223; EC 2.1.1.72]
